DUMP biosynthesis in Nonlabens xylanidelens

Class: Pyrimidine metabolism. Proteins placed by automatic annotation (unreviewed entries).

Sub-pathway: dUMP from dCTP (dUTP route)
Step 2 of 2: dUTP diphosphatase (EC 3.6.1.23). Genes: dut (LY01_00591, A0A2S6IRV7)
  dUTP + H2O = dUMP + diphosphate + H(+) [RHEA:10248]
